Pathway: Glycine, serine and threonine metabolism - Babesia bigemina
KEGG pathway bbig00260
Organism: Babesia bigemina (Eukaryotes > Protists > Alveolates > Apicomplexans)
Derived from the reference map by orthology, which does not show that the pathway is active here.
Only part of this genome's gene assignments is listed here.
Class: Metabolism > Amino acid metabolism

Reactions:
  Glycine <=> L-Serine. 5,10-Methylenetetrahydrofolate + Glycine + H2O <=> Tetrahydrofolate + L-Serine (R00945, EC 2.1.2.1). Catalysed by glycine hydroxymethyltransferase: BBBOND_0208910.
  Dihydrolipoylprotein => Lipoylprotein. Dihydrolipoylprotein + NAD+ <=> Lipoylprotein + NADH + H+ (R03815, EC 1.8.1.4). Catalysed by dihydrolipoyl dehydrogenase: BBBOND_0401000.
  2-Phospho-D-glycerate <=> 3-Phospho-D-glycerate (R01518, EC 5.4.2.11). Catalysed by 2,3-bisphosphoglycerate-dependent phosphoglycerate mutase: BBBOND_0306780.
